Nitrogen metabolism - Pseudomonas savastanoi pv. phaseolicola 1448A
KEGG pathway psp00910
Organism: Pseudomonas savastanoi pv. phaseolicola 1448A (Prokaryotes > Bacteria > other Gammaproteobacteria > Pseudomonas)
The steps and any description are KEGG's general ones. This genome's genes are matched to them by orthology.
Class: Metabolism > Energy metabolism

The biological process of the nitrogen cycle is a complex interplay among many microorganisms catalyzing different reactions, where nitrogen is found in various oxidation states ranging from +5 in nitrate to -3 in ammonia. The core nitrogen cycle involves four reduction pathways and two oxidation pathways. Nitrogen fixation is the process of reducing atmospheric molecular nitrogen to ammonia, a biologically useful reduced form incorporated into amino acids and other vital compounds. The ability of fixing atmospheric nitrogen by the nitrogenase enzyme complex is present in restricted prokaryotes (diazotrophs). The other reduction pathways are assimilatory nitrate reduction and dissimilatory nitrate reduction both for conversion to ammonia, and denitrification. Denitrification is a respiration in which nitrate or nitrite is reduced as a terminal electron acceptor under low oxygen or anoxic conditions, producing gaseous nitrogen compounds (N2, NO and N2O) to the atmosphere. The two oxidation pathways are nitrification and anaerobic ammonium oxidation (anammox). Nitrification is the oxidation of ammonia (NH3) with oxygen into nitrite followed by the oxidation of nitrite into nitrate. The first step is performed by ammonia-oxidizing microorganisms (e.g., Nitrosomonas and Nitrosococcus) and the second step by nitrite-oxidizing microorganisms (e.g., Nitrobacter). Anammox is a biochemical process of oxidizing ammonium (NH4+) into dinitrogen gas (N2) using nitrite as an electron acceptor. It occurs in the anammoxosome, a membrane bound compartment inside the cytoplasm, of anammox bacteria (e.g., Planctomycetes).

## Assimilatory nitrate reduction, nitrate => ammonia (module M00531, partly present)
Step 1: Nitrate <=> Nitrite. Nitrite + Acceptor + H2O <=> Nitrate + Reduced acceptor (R00798, EC 1.7.99.-). Catalysed by assimilatory nitrate reductase catalytic subunit: PSPPH_2070.
Step 2: Nitrite => Ammonia. Ammonia + 3 NAD+ + 2 H2O <=> Nitrite + 3 NADH + 3 H+ (R00787, EC 1.7.1.15). Catalysed by nitrite reductase (NADH) large subunit: PSPPH_2071; nitrite reductase (NADH) small subunit: nirD (PSPPH_3012).

## Further reactions
- Ammonia => L-Glutamine. ATP + L-Glutamate + Ammonia <=> ADP + Orthophosphate + L-Glutamine (R00253, EC 6.3.1.2). Catalysed by glutamine synthetase: glnT (PSPPH_2916), PSPPH_3419, glnA (PSPPH_4847), PSPPH_4897, PSPPH_4898.
- L-Glutamate <=> Ammonia. L-Glutamate + NAD+ + H2O <=> 2-Oxoglutarate + Ammonia + NADH + H+ (R00243, EC 1.4.1.2). Catalysed by glutamate dehydrogenase: PSPPH_3560.
- L-Glutamate <=> Ammonia. L-Glutamate + NADP+ + H2O <=> 2-Oxoglutarate + Ammonia + NADPH + H+ (R00248, EC 1.4.1.13). Catalysed by glutamate synthase (NADPH) large chain: gltB (PSPPH_0398); glutamate synthase (NADPH) small chain: gltD (PSPPH_0400).
- L-Glutamine => L-Glutamate. 2 L-Glutamate + NADP+ <=> L-Glutamine + 2-Oxoglutarate + NADPH + H+ (R00114, EC 1.4.1.13). Catalysed by glutamate synthase (NADPH) large chain: gltB; glutamate synthase (NADPH) small chain: gltD.
- CO2 => HCO3-. HCO3- + H+ <=> CO2 + H2O (R10092, EC 4.2.1.1). Catalysed by carbonic anhydrase: cynT (PSPPH_0275), PSPPH_0890.
- HCO3- + Cyanate => Carbamate. Cyanate + H+ + HCO3- <=> CO2 + Carbamate (R03546, EC 4.2.1.104). Catalysed by cyanate lyase: cynS (PSPPH_3410).
- 2-Nitropropane => Nitrite. Ethylnitronate + Oxygen + Reduced FMN <=> Acetaldehyde + Nitrite + FMN + H2O (R00025, EC 1.13.12.16). Catalysed by nitronate monooxygenase: PSPPH_2163, PSPPH_2406.

## Other genes on the map
- PSPPH_2073: nitrate transporter [K02575]

## Compounds on the reference map, across all species
Oxygen; CO2; Ammonia; L-Glutamate; Formate; L-Glutamine; Nitrite; Carbamoyl phosphate; Hydroxylamine; Nitrate; HCO3-; Formamide; Nitric oxide; Nitrogen; Nitrile; Nitrous oxide; Cyanate; Carbamate; Hydrazine; Nitroalkane

## Related pathways
- Arginine biosynthesis; Alanine, aspartate and glutamate metabolism; Cyanoamino acid metabolism; Glyoxylate and dicarboxylate metabolism; Methane metabolism; Other carbon fixation pathways
